AGORA2 Christensenella massiliensis Marseille P2438: Starch and sucrose metabolism
Organism: Christensenella massiliensis Marseille P2438
11 reactions and 8 genes.

1. Amylomaltase (maltotriose) (AMALT1), EC 2.4.1.25
   Maltose + maltotriose => D-glucose + Maltotetraose  (cytosol)
   Genes: BN6468_RS09385
   MetaNetX MNXR94163

2. beta-glucosidase (methyl-alpha-D-glucoside) (MADGBG), EC 3.2.1.21
   Water + alpha-Methyl-D-glucoside <=> D-glucose + methanol  (cytosol)
   Genes: BN6468_RS06670 or BN6468_RS05210
   MetaNetX MNXR94312

3. beta-glucosidase (MBDGBG), EC 3.2.1.21
   Water + beta-Methylglucoside <=> D-glucose + methanol  (cytosol)
   Genes: BN6468_RS06670 or BN6468_RS05210
   MetaNetX MNXR94313

4. Amylomaltase (maltotetraose) (AMALT2), EC 2.4.1.25
   Maltose + Maltotetraose => D-glucose + maltopentaose  (cytosol)
   Genes: BN6468_RS09385
   MetaNetX MNXR94164

5. Amylomaltase (maltopentaose) (AMALT3), EC 2.4.1.25
   Maltose + maltopentaose => D-glucose + Maltohexaose  (cytosol)
   Genes: BN6468_RS09385
   MetaNetX MNXR94165

6. Amylomaltase (maltohexaose) (AMALT4), EC 2.4.1.25
   Maltose + Maltohexaose => D-glucose + maltoheptaose  (cytosol)
   Genes: BN6468_RS09385
   MetaNetX MNXR94166

7. 1,4-beta-D-Glucan glucohydrolase (BGLA), EC 3.2.1.21
   cellobiose + Water => 2 D-glucose  (cytosol)
   Genes: BN6468_RS05210 or BN6468_RS06670
   MetaNetX MNXR6106

8. beta-fructofuranosidase (FFSD), EC 3.2.1.26
   Water + Sucrose 6-phosphate => D-Fructose + D-Glucose 6-phosphate  (cytosol)
   Genes: BN6468_RS05700
   MetaNetX MNXR82862

9. glycogen synthase (ADPGlc) (GLCS1), EC 2.4.1.21
   ADP alpha-D-glucoside(2-) => ADP + Glycogen + proton  (cytosol)
   Genes: BN6468_RS09410
   MetaNetX MNXR80378

10. glycogen phosphorylase (GLCP)
   Glycogen + hydrogenphosphate => D-Glucose 1-phosphate  (cytosol)
   Genes: BN6468_RS09425
   MetaNetX MNXR93939

11. maltose O-acetyltransferase (MALTATr), EC 2.3.1.79
   Acetyl-CoA + Maltose <=> Acetyl-maltose + Coenzyme A  (cytosol)
   Genes: BN6468_RS03340 or BN6468_RS04500
   MetaNetX MNXR3392

Genes: BN6468_RS09385, BN6468_RS05210, BN6468_RS06670, BN6468_RS05700, BN6468_RS09425, BN6468_RS09410, BN6468_RS03340, BN6468_RS04500